NAD Metabolism in Dyella japonica UNC79MFTsu3 2
Subsystem of EMBL GEMs Dyella japonica UNC79MFTsu3 2, a genome-scale metabolic model of Dyella japonica UNC79MFTsu3 2. It holds 4 reactions and 3 genes.
The model file names no subsystems; reactions are grouped by the subsystem or pathway that their identifiers have in BiGG, VMH, KEGG or MetaCyc, so a group may be only a fragment of its pathway.

- ATP + Deamino-NAD+ + L-Glutamine + H2O -> AMP + L-Glutamate + H+ + NAD+ + Diphosphate in the cytosol. Nicotinate-mononucleotide adenylyltransferase (EC 6.3.5.1), encoded by WP_026633658.1.
- H2O + NMN -> Phosphate + N Ribosylnicotinamide C11H15N2O5 in the cytosol. Nicotinamide ribonucleotide phosphohydrolase (EC 3.1.3.5), encoded by WP_026633296.1 or WP_026633666.1.
- ATP + Nicotinate D-ribonucleoside -> ADP + H+ + Nicotinate D-ribonucleotide in the cytosol. Nicotinate D-ribonucleotide synthase (ATP) (EC 2.7.1.173), encoded by WP_026633296.1 or WP_026633666.1.
- H2O + Nicotinate D-ribonucleotide -> Phosphate + Nicotinate D-ribonucleoside in the cytosol. 5'-nucleotidase (EC 3.1.3.5), no gene assigned.

Genes: WP_026633658.1, WP_026633296.1, WP_026633666.1